Prephenate biosynthesis in Acidovorax delafieldii 2AN

Class: Metabolic intermediate biosynthesis. Proteins placed by automatic annotation (unreviewed entries).

Sub-pathway: prephenate from chorismate
Step 1 of 1: chorismate mutase (EC 5.4.99.5); prephenate dehydratase (EC 4.2.1.51). Genes: AcdelDRAFT_1768 (C5T4D8)
  chorismate = prephenate [RHEA:13897]
  prephenate + H(+) = 3-phenylpyruvate + CO2 + H2O [RHEA:21648]
